AGORA2 Agrobacterium fabrum str C58: Purine synthesis
Organism: Agrobacterium fabrum str C58
11 reactions and 12 genes.

- N6-(1,2-Dicarboxyethyl)-AMP <-> AMP + Fumarate in the cytosol. adenylsuccinate lyase (EC 4.3.2.2), encoded by purB. Rhea 16856; KEGG R01083; MetaNetX MNXR95493.
- (S)-2-[5-Amino-1-(5-phospho-D-ribosyl)imidazole-4-carboxamido]succinate <-> 5-Amino-1-(5-Phospho-D-ribosyl)imidazole-4-carboxamide + Fumarate in the cytosol. adenylosuccinate lyase (EC 4.3.2.2), encoded by purB. MetaNetX MNXR95494.
- 10-Formyltetrahydrofolate + 5-Amino-1-(5-Phospho-D-ribosyl)imidazole-4-carboxamide <-> 5-Formamido-1-(5-phospho-D-ribosyl)imidazole-4-carboxamide + 5,6,7,8-Tetrahydrofolate in the cytosol. Phosphoribosylaminoimidazolecarboxamide Formyltransferase (EC 2.1.2.3), encoded by 176299.1.2832_12.peg. Rhea 22195; KEGG R04560; MetaNetX MNXR95639.
- H2O + IMP <-> 5-Formamido-1-(5-phospho-D-ribosyl)imidazole-4-carboxamide in the cytosol. IMP Cyclohydrolase (EC 2.1.2.3, 3.5.4.10), encoded by 176299.1.2832_12.peg. Rhea 18448; KEGG R01127; MetaNetX MNXR100783.
- L-glutamine + H2O + 5-Phospho-alpha-D-ribose 1-diphosphate -> L-glutamate + Diphosphate + 5-Phospho-beta-D-ribosylamine in the cytosol. Glutamine Phosphoribosyldiphosphate Amidotransferase (EC 2.4.2.14), encoded by 176299.1.1090.peg. Rhea 14908; KEGG R01072; MetaNetX MNXR100287.
- ATP + Glycine + 5-Phospho-beta-D-ribosylamine -> ADP + N1-(5-Phospho-D-ribosyl)glycinamide + H+ + phosphate in the cytosol. phosphoribosylglycinamide synthetase (EC 6.3.4.13), encoded by 176299.1.640.peg. MetaNetX MNXR69784.
- 10-Formyltetrahydrofolate + N1-(5-Phospho-D-ribosyl)glycinamide -> N2-Formyl-N1-(5-phospho-D-ribosyl)glycinamide + H+ + 5,6,7,8-Tetrahydrofolate in the cytosol. phosphoribosylglycinamide formyltransferase, irreversible (EC 2.1.2.2), encoded by 176299.1.1157_3.peg. MetaNetX MNXR2551.
- ATP + N2-Formyl-N1-(5-phospho-D-ribosyl)glycinamide + L-glutamine + H2O -> ADP + 2-(Formamido)-N1-(5-phospho-D-ribosyl)acetamidine + L-glutamate + H+ + phosphate in the cytosol. Phosphoribosylformylglycinamidine Synthase (EC 6.3.5.3), encoded by 176299.1.1857_7.peg or 176299.1.1858_6.peg or 176299.1.1863_5.peg. MetaNetX MNXR103165.
- ATP + 2-(Formamido)-N1-(5-phospho-D-ribosyl)acetamidine -> ADP + 5-amino-1-(5-phospho-D-ribosyl)imidazole + 2 H+ + phosphate in the cytosol. phosphoribosylaminoimidazole synthase (EC 6.3.3.1), encoded by 176299.1.1158_8.peg. MetaNetX MNXR103157.
- 5-amino-1-(5-phospho-D-ribosyl)imidazole + ATP + Bicarbonate -> 5-amino-1-(5-phospho-D-ribosyl)imidazole-4-carboxylate + ADP + H+ + phosphate in the cytosol. Phosphoribosylaminoimidazole carboxylase (EC 4.1.1.21), encoded by 176299.1.3590_9.peg. MetaNetX MNXR79878.
- 5-amino-1-(5-phospho-D-ribosyl)imidazole-4-carboxylate + L-aspartate + ATP -> (S)-2-[5-Amino-1-(5-phospho-D-ribosyl)imidazole-4-carboxamido]succinate + ADP + H+ + phosphate in the cytosol. phosphoribosylaminoimidazolesuccinocarboxamide synthase (EC 6.3.2.6), encoded by 176299.1.1856_10.peg or 176299.1.2552_10.peg. MetaNetX MNXR103158.